# Sphingolipid metabolism - Schistosoma haematobium (urinary blood fluke)
KEGG pathway shx00600
Organism: Schistosoma haematobium (urinary blood fluke) (Eukaryotes > Animals > other Protostomes > Flatworms)
Genes are placed on KEGG's reference pathway by orthology. The organism may not use every step.
Class: Metabolism > Lipid metabolism

[Sphingosine biosynthesis (module M00099, partly present)]
(1) Palmitoyl-CoA => 3-Dehydrosphinganine. Palmitoyl-CoA + L-Serine <=> 3-Dehydrosphinganine + CoA + CO2 (R01281, EC 2.3.1.50). Catalysed by serine palmitoyltransferase: SPTLC1_1 (MS3_00001510), SPTLC3_1 (MS3_00003395).
(2) 3-Dehydrosphinganine => Sphinganine. Reaction R02978. No gene is listed for this step.
(3) Sphinganine => Dihydroceramide. Acyl-CoA + Sphinganine <=> CoA + Dihydroceramide (R06517, EC 2.3.1.291, 2.3.1.299). Catalysed by sphingoid base N-stearoyltransferase: CERS1 (MS3_00002200); sphingoid base N-palmitoyltransferase: CERS3_1 (MS3_00007422).
(4) Dihydroceramide => N-Acylsphingosine. Reaction R06519. No gene is listed for this step.
(5) N-Acylsphingosine => Sphingosine. N-Acylsphingosine + H2O <=> Fatty acid + Sphingosine (R01494, EC 3.5.1.23). Catalysed by neutral ceramidase: ASAH2_1 (MS3_00003886).

[Further reactions]
Dihydroceramide => Sphinganine. Dihydroceramide + H2O <=> Fatty acid + Sphinganine (R06518, EC 3.5.1.23). Catalysed by neutral ceramidase: ASAH2_1.
Sphinganine 1-phosphate => Sphinganine. Sphinganine 1-phosphate + H2O <=> Sphinganine + Orthophosphate (R06520, EC 3.1.3.4). Catalysed by phospholipid phosphatase: PLPP1 (MS3_00002913), MS3_00010269.
Phytoceramide => Phytosphingosine. Phytoceramide + H2O <=> Fatty acid + Phytosphingosine (R06528, EC 3.5.1.23). Catalysed by neutral ceramidase: ASAH2_1.
Ceramide 1-phosphate => N-Acylsphingosine. Ceramide 1-phosphate + H2O <=> N-Acylsphingosine + Orthophosphate (R06522, EC 3.1.3.4). Catalysed by phospholipid phosphatase: PLPP1, MS3_00010269.
Sphingomyelin => N-Acylsphingosine. Sphingomyelin + H2O <=> N-Acylsphingosine + Choline phosphate (R02541, EC 3.1.4.12). Catalysed by sphingomyelin phosphodiesterase 2: SMPD2_1 (MS3_00003885).
N-Acylsphingosine => Ceramide phosphoethanolamine. Phosphatidylethanolamine + N-Acylsphingosine <=> Ceramide phosphoethanolamine + 1,2-Diacyl-sn-glycerol (R13541, EC 2.7.8.48). Catalysed by ceramide phosphoethanolamine synthase / phosphatidylethanolamine phospholipase C: SAMD8 (MS3_00010145).
Sphingosine => N-Acylsphingosine. Acyl-CoA + Sphingosine <=> CoA + N-Acylsphingosine (R01496, EC 2.3.1.291, 2.3.1.299). Catalysed by sphingoid base N-stearoyltransferase: CERS1; sphingoid base N-palmitoyltransferase: CERS3_1.
Sphingosine 1-phosphate => Sphingosine. Sphingosine 1-phosphate + H2O <=> Sphingosine + Orthophosphate (R06521, EC 3.1.3.4). Catalysed by phospholipid phosphatase: PLPP1, MS3_00010269.
